Urea degradation in Halogranum rubrum

Class: Nitrogen metabolism. Proteins placed by automatic annotation (unreviewed entries).

Sub-pathway: CO(2) and NH(3) from urea (urease route)
Step 1 of 1: urease (EC 3.5.1.5). Genes: ureC (SAMN04487950_0282, A0A1I4B323), ureB (SAMN04487950_0283, A0A1I4B5Y4), ureA (SAMN04487950_0281, A0A1I4B5Z2)
  urea + 2 H2O + H(+) = hydrogencarbonate + 2 NH4(+) [RHEA:20557]
